Organism: Sphingobacterium olei. Proteins placed by automatic annotation (unreviewed entries).

Member: tRNA (guanine(46)-N(7))-methyltransferase (EC 2.1.1.33). Genes: trmB (FAZ15_06100, A0A4U0P3X5)
  guanosine(46) in tRNA + S-adenosyl-L-methionine = N(7)-methylguanosine(46) in tRNA + S-adenosyl-L-homocysteine [RHEA:42708]

Pathway: N(7)-methylguanine-tRNA biosynthesis (trna modification) in Sphingobacterium olei.
